Purine nucleoside salvage in Acetatifactor muris

Class: Purine metabolism. Proteins placed by automatic annotation (unreviewed entries).

Member: purine-nucleoside phosphorylase (EC 2.4.2.1). Genes: punA (AMURIS_04988, A0A2K4ZP46)
  a purine 2'-deoxy-D-ribonucleoside + phosphate = a purine nucleobase + 2-deoxy-alpha-D-ribose 1-phosphate [RHEA:36431]
